Menaquinone biosynthesis in Iodobacter ciconiae H11R3

Genome GCF_003952345.1 (Betaproteobacteria); 4 of 12 orthologous groups present.

- MenH, 2-succinyl-6-hydroxy-2,4-cyclohexadiene-1-carboxylate synthase (COG0596; EC 4.2.99.20): EJO50_RS00435 (WP_125971062.1, 259 aa), EJO50_RS11585 (WP_125974317.1, 319 aa), EJO50_RS14990 (WP_164521525.1, 462 aa)
- FadM, 1,4-dihydroxy-2-naphthoyl-CoA hydrolase (COG0824; EC 3.1.2.28): EJO50_RS05665 (WP_125972284.1, 154 aa), EJO50_RS07290 (WP_125972867.1, 142 aa), EJO50_RS08860 (WP_233702016.1, 135 aa)
- Add, 6-amino-6-deoxyfutalosine deaminase (COG1816; EC 3.5.4.40): EJO50_RS00835 (WP_125971130.1, 342 aa), EJO50_RS16025 (WP_164521535.1, 486 aa)
- MtnN, Futalosine hydrolase (COG0775; EC 3.2.2.26): EJO50_RS07170 (WP_233702188.1, 501 aa), EJO50_RS07210 (WP_125972836.1, 250 aa)
Not found in this genome: MenF (COG1169), MenD (COG1165), MenC (COG1441), MenE/FadK (COG0318), MenB (COG0447), MenA (COG1575), MqnA (COG1427), MqnD (COG2107)
